Lipoate biosynthesis in Breoghania L-A4

Genome GCF_003432385.1 (Alphaproteobacteria); 3 of 3 orthologous groups present.

- LipA, Lipoate synthase (COG0320; EC 2.8.1.8): D1F64_RS11070 (WP_117412495.1, 319 aa)
- LipB, Lipoate-protein ligase B (COG0321; EC 2.3.1.181): D1F64_RS13310 (WP_117412833.1, 210 aa)
- LplA, Lipoate-protein ligase A (COG0095; EC 6.3.1.20): D1F64_RS06925 (WP_117411829.1, 250 aa)
